Organism: Homo sapiens

Predicted complexes listed under this subunit:
- [this subunit], TIRAP [hu.MAP3]

Subunit: IRAK2